Benzoate degradation in Planococcus chinensis
Subsystem of 272917.10 (emmamglass/ProbioticsAndWomensHealth), a genome-scale metabolic model of Planococcus chinensis. It holds 11 reactions and 19 genes.
The model file names no subsystems; reactions are grouped by the subsystem or pathway that their identifiers have in BiGG, VMH, KEGG or MetaCyc, so a group may be only a fragment of its pathway.
Gene identifiers with a prefix, such as pana:BBH88_15425, appear to be sequence matches in KEGG and can belong to other species.

- 3-Hydroxypimelyl-CoA + NAD <-> 3-Ketopimelyl-CoA + NADH + H+ in the cytosol. 3-hydroxypimeloyl-CoA:NAD+ oxidoreductase (EC 1.1.1.259), encoded by pana:BBH88_15425 or cbw:RR42_s3042.
- CoA + 3-Ketopimelyl-CoA <-> Glutaryl-CoA + Acetyl-CoA in the cytosol. dicarboxylate 3oxoacyl-coa thiolase (c7:0) (EC 2.3.1.-), encoded by pln:Plano_0365 or pana:BBH88_15420.
- Catechol + O2 -> 2-Hydroxymuconic semialdehyde + H+ in the cytosol. Catechol:oxygen 2,3-oxidoreductase(decyclizing) (EC 1.13.11.2), encoded by play:DNR44_001455.
- 3-Sulfocatechol + H2O + O2 -> 2-Hydroxymuconate + 2 H+ + Sulfite in the cytosol. 2,3-dihydroxybenzenesulfonate 2,3-dioxygenase (EC 1.13.11.2), encoded by play:DNR44_001455.
- 2-Hydroxymuconate <-> 4-Oxalocrotonate in the cytosol. 4-oxalocrotonate tautomerase (EC 5.3.2.-, 5.3.2.6), encoded by pgq:FK545_03465.
- NADPH + H+ + Acetoacetyl-CoA <-> NADP + (S)-3-Hydroxybutyryl-CoA in the cytosol. (S)-3-Hydroxybutanoyl-CoA:NADP+ oxidoreductase (EC 1.1.1.157), encoded by pmar:B0X71_01750 or play:DNR44_007550 or pgq:FK545_01770.
- 4-Carboxy-4-hydroxy-2-oxoadipate <-> 4-Oxalomesaconate + H2O in the cytosol. 2-Hydroxy-4-oxobutane-1,2,4-tricarboxylate 2,3-hydro-lyase (EC 4.2.1.83), encoded by mse:Msed_1056.
- O2 + Catechol -> cis,cis-Muconate + 2 H+ in the cytosol. Catechol:oxygen 1,2-oxidoreductase(decyclizing) (EC 1.13.11.1), encoded by pgq:FK545_06310.
- cis,cis-Muconate + H+ <-> (+)-Muconolactone in the cytosol. 2,5-Dihydro-5-oxofuran-2-acetate lyase (decyclizing) (EC 5.5.1.1), encoded by gms:SOIL9_38760 or pmar:B0X71_17040.
- 4-Carboxymuconolactone + H+ -> CO2 + 3-oxoadipate-enol-lactone in the cytosol. 4-Carboxymuconolactone carboxy-lyase (EC 4.1.1.44), encoded by pgq:FK545_04470.
- 3-oxoadipate-enol-lactone + H2O <-> 3-Oxoadipate + H+ in the cytosol. 4-Carboxymethylbut-3-en-4-olide enol-lactonohydrolase (EC 3.1.1.24), encoded by scz:ABE83_04945 or strm:M444_06640 or hadh:FRZ61_16940 or pgq:FK545_10920 or hcv:FTV88_2676.

Genes: pana:BBH88_15425, cbw:RR42_s3042, play:DNR44_001455, scz:ABE83_04945, strm:M444_06640, hadh:FRZ61_16940, pgq:FK545_10920, hcv:FTV88_2676, gms:SOIL9_38760, pmar:B0X71_17040, pmar:B0X71_01750, play:DNR44_007550, pgq:FK545_01770, mse:Msed_1056, pln:Plano_0365, pana:BBH88_15420, pgq:FK545_03465, pgq:FK545_06310, pgq:FK545_04470